Pathway: Exopolysaccharide biosynthesis - Francisella adeliensis
KEGG pathway fad00543
Organism: Francisella adeliensis (Prokaryotes > Bacteria > other Gammaproteobacteria > Francisella)
Derived from the reference map by orthology, which does not show that the pathway is active here.
Class: Metabolism > Glycan biosynthesis and metabolism

[Genes]
  CDH04_01760: glycosyl transferase [K11936; EC 2.4.1.-]
  CDH04_03955: hypothetical protein [K00640; EC 2.3.1.30]
  CDH04_09385: serine acetyltransferase [K00640; EC 2.3.1.30]
